MapMan bin: Protein biosynthesis > ribosome biogenesis > small ribosomal subunit (SSU) > SSU proteome > component RPS27
Species: Panicum hallii
Database: MapMan bin assignment (PLAZA 5.0)
Identifier: 17.1.3.1.28
Parent bin: Protein biosynthesis > ribosome biogenesis > small ribosomal subunit (SSU) > SSU proteome

Genes assigned to this bin (3):
- Pahal.1G195800
- Pahal.7G104800
- Pahal.7G131800
